Glyoxylate and dicarboxylate metabolism - Aedoeadaptatus ivorii
KEGG pathway piv00630
Organism: Aedoeadaptatus ivorii (Prokaryotes > Bacteria > other Bacillota > Aedoeadaptatus)
Genes are placed on KEGG's reference pathway by orthology. The organism may not use every step.
Class: Metabolism > Carbohydrate metabolism

Reactions
  Acetyl-CoA => Acetoacetyl-CoA. 2 Acetyl-CoA <=> CoA + Acetoacetyl-CoA (R00238, EC 2.3.1.9). Catalysed by acetyl-CoA C-acetyltransferase: thlA (NCTC13079_01505).
  Hydrogen peroxide => Oxygen. 2 Hydrogen peroxide <=> Oxygen + 2 H2O (R00009, EC 1.11.1.6). Catalysed by catalase: katE (NCTC13079_01299).
  Glycine => L-Serine. 5,10-Methylenetetrahydrofolate + Glycine + H2O <=> Tetrahydrofolate + L-Serine (R00945, EC 2.1.2.1). Catalysed by glycine hydroxymethyltransferase: glyA (NCTC13079_00711).
  Acetyl-CoA + Oxaloacetate <=> Citrate. Citrate + CoA <=> Acetyl-CoA + H2O + Oxaloacetate (R00351, EC 2.3.3.1, 2.3.3.5). Catalysed by citrate synthase: gltA (NCTC13079_01417).
  Citrate <=> cis-Aconitate. Citrate <=> cis-Aconitate + H2O (R01325, EC 4.2.1.3). Catalysed by aconitate hydratase: dmdA (NCTC13079_01415).
  cis-Aconitate <=> Isocitrate. Isocitrate <=> cis-Aconitate + H2O (R01900, EC 4.2.1.3). Catalysed by aconitate hydratase: dmdA.
  L-Glutamate => L-Glutamine. ATP + L-Glutamate + Ammonia <=> ADP + Orthophosphate + L-Glutamine (R00253, EC 6.3.1.2). Catalysed by glutamine synthetase: glnA (NCTC13079_01564).
